Organism: Alteromonas genovensis. Proteins placed by automatic annotation (unreviewed entries).

Sub-pathway: D-glycero-alpha-D-manno-heptose 7-phosphate and D-glycero-beta-D-manno-heptose 7-phosphate from sedoheptulose 7-phosphate
Step 1 of 1: D-sedoheptulose-7-phosphate isomerase (EC 5.3.1.28). Genes: gmhA (GTQ48_00675, A0A6N9TDQ7)
  2 D-sedoheptulose 7-phosphate = D-glycero-alpha-D-manno-heptose 7-phosphate + D-glycero-beta-D-manno-heptose 7-phosphate [RHEA:27489]

Pathway: D-glycero-D-manno-heptose 7-phosphate biosynthesis (carbohydrate biosynthesis) in Alteromonas genovensis.
